A KEGG organism pathway
Organism: Francisella cf. novicida Fx1 (Prokaryotes > Bacteria > other Gammaproteobacteria > Francisella)
Derived from the reference map by orthology, which does not show that the pathway is active here.

## Reaction sequence 1
Step 1: Pyruvate => (S)-2-Acetolactate. (S)-2-Acetolactate + CO2 <=> 2 Pyruvate (R00226, EC 2.2.1.6). Catalysed by acetolactate synthase I/II/III large subunit: FNFX1_1083; acetolactate synthase I/III small subunit: FNFX1_1082.
Step 2: (S)-2-Acetolactate <=> 3-Hydroxy-3-methyl-2-oxobutanoic acid (R05071, EC 1.1.1.86). Catalysed by ketol-acid reductoisomerase: FNFX1_1081.
Step 3: 3-Hydroxy-3-methyl-2-oxobutanoic acid <=> (R)-2,3-Dihydroxy-3-methylbutanoate. (R)-2,3-Dihydroxy-3-methylbutanoate + NADP+ <=> 3-Hydroxy-3-methyl-2-oxobutanoic acid + NADPH + H+ (R04440, EC 1.1.1.86). Catalysed by ketol-acid reductoisomerase: FNFX1_1081.
* Alternative to steps 2-3: (S)-2-Acetolactate => (R)-2,3-Dihydroxy-3-methylbutanoate. (R)-2,3-Dihydroxy-3-methylbutanoate + NADP+ <=> (S)-2-Acetolactate + NADPH + H+ (R04439, EC 1.1.1.86). Catalysed by ketol-acid reductoisomerase: FNFX1_1081.
Step 4: (R)-2,3-Dihydroxy-3-methylbutanoate => 3-Methyl-2-oxobutanoic acid. (R)-2,3-Dihydroxy-3-methylbutanoate <=> 3-Methyl-2-oxobutanoic acid + H2O (R04441, EC 4.2.1.9). Catalysed by dihydroxy-acid dehydratase: FNFX1_1085.
Step 5: 3-Methyl-2-oxobutanoic acid => L-Valine. L-Valine + 2-Oxoglutarate <=> 3-Methyl-2-oxobutanoic acid + L-Glutamate (R01214, EC 2.6.1.42). Catalysed by branched-chain amino acid aminotransferase: FNFX1_0053.
Step 6: New starting compound: 2-Oxobutanoate => (S)-2-Aceto-2-hydroxybutanoate. Pyruvate + 2-Oxobutanoate <=> (S)-2-Aceto-2-hydroxybutanoate + CO2 (R08648, EC 2.2.1.6). Catalysed by acetolactate synthase I/II/III large subunit: FNFX1_1083; acetolactate synthase I/III small subunit: FNFX1_1082.
Step 7: (S)-2-Aceto-2-hydroxybutanoate <=> (R)-3-Hydroxy-3-methyl-2-oxopentanoate (R05069, EC 1.1.1.86). Catalysed by ketol-acid reductoisomerase: FNFX1_1081.
Step 8: (R)-3-Hydroxy-3-methyl-2-oxopentanoate <=> (R)-2,3-Dihydroxy-3-methylpentanoate. (R)-2,3-Dihydroxy-3-methylpentanoate + NADP+ <=> (R)-3-Hydroxy-3-methyl-2-oxopentanoate + NADPH + H+ (R05068, EC 1.1.1.86). Catalysed by ketol-acid reductoisomerase: FNFX1_1081.
Step 9: (R)-2,3-Dihydroxy-3-methylpentanoate => (S)-3-Methyl-2-oxopentanoic acid. (R)-2,3-Dihydroxy-3-methylpentanoate <=> (S)-3-Methyl-2-oxopentanoic acid + H2O (R05070, EC 4.2.1.9). Catalysed by dihydroxy-acid dehydratase: FNFX1_1085.
Step 10: (S)-3-Methyl-2-oxopentanoic acid => L-Isoleucine. L-Isoleucine + 2-Oxoglutarate <=> (S)-3-Methyl-2-oxopentanoic acid + L-Glutamate (R02199, EC 2.6.1.42). Catalysed by branched-chain amino acid aminotransferase: FNFX1_0053.

## Reaction sequence 2
Step 1: 3-Methyl-2-oxobutanoic acid + Acetyl-CoA => alpha-Isopropylmalate. alpha-Isopropylmalate + CoA <=> Acetyl-CoA + 3-Methyl-2-oxobutanoic acid + H2O (R01213, EC 2.3.3.13). Catalysed by 2-isopropylmalate synthase: FNFX1_0052.
Step 2: alpha-Isopropylmalate <=> (2R,3S)-3-Isopropylmalate. alpha-Isopropylmalate <=> 2-Isopropylmaleate + H2O (R03968, EC 4.2.1.33). Catalysed by 3-isopropylmalate/(R)-2-methylmalate dehydratase large subunit: FNFX1_0051; 3-isopropylmalate/(R)-2-methylmalate dehydratase small subunit: FNFX1_0050. Then: (2R,3S)-3-Isopropylmalate <=> 2-Isopropylmaleate + H2O (R04001, EC 4.2.1.33). Catalysed by 3-isopropylmalate/(R)-2-methylmalate dehydratase large subunit: FNFX1_0051; 3-isopropylmalate/(R)-2-methylmalate dehydratase small subunit: FNFX1_0050.
Step 3: (2R,3S)-3-Isopropylmalate => 4-Methyl-2-oxopentanoate. (2R,3S)-3-Isopropylmalate + NAD+ <=> (2S)-2-Isopropyl-3-oxosuccinate + NADH + H+ (R04426, EC 1.1.1.85). Catalysed by 3-isopropylmalate dehydrogenase: FNFX1_0049. Then: 4-Methyl-2-oxopentanoate + CO2 <=> (2S)-2-Isopropyl-3-oxosuccinate (R01652). Non-enzymatic.

## Reaction sequence 3 (genes listed for only part of it)
Step 1: Pyruvate => (R)-2-Methylmalate. Reaction R07399. No gene is listed for this step.
Step 2: (R)-2-Methylmalate => 2-Methylmaleate. (R)-2-Methylmalate <=> 2-Methylmaleate + H2O (R03896, EC 4.2.1.35). Catalysed by 3-isopropylmalate/(R)-2-methylmalate dehydratase large subunit: FNFX1_0051; 3-isopropylmalate/(R)-2-methylmalate dehydratase small subunit: FNFX1_0050.
Step 3: 2-Methylmaleate => D-erythro-3-Methylmalate. 2-Methylmaleate + H2O <=> D-erythro-3-Methylmalate (R03898, EC 4.2.1.35). Catalysed by 3-isopropylmalate/(R)-2-methylmalate dehydratase large subunit: FNFX1_0051; 3-isopropylmalate/(R)-2-methylmalate dehydratase small subunit: FNFX1_0050.
Step 4: D-erythro-3-Methylmalate => 2-Oxobutanoate. 2-Oxobutanoate + CO2 + NADH + H+ <=> D-erythro-3-Methylmalate + NAD+ (R00994, EC 1.1.1.85). Catalysed by 3-isopropylmalate dehydrogenase: FNFX1_0049.

## Further reactions
* L-Leucine <=> 4-Methyl-2-oxopentanoate. L-Leucine + 2-Oxoglutarate <=> 4-Methyl-2-oxopentanoate + L-Glutamate (R01090, EC 2.6.1.42). Catalysed by branched-chain amino acid aminotransferase: FNFX1_0053.

The pathway described above: Valine, leucine and isoleucine biosynthesis - Francisella cf. novicida Fx1
KEGG pathway fcf00290
Class: Metabolism > Amino acid metabolism

## Modules complete in this genome
* Valine/isoleucine biosynthesis, pyruvate => valine / 2-oxobutanoate => isoleucine (M00019)
* Leucine biosynthesis, 2-oxoisovalerate => 2-oxoisocaproate (M00432)
